# Lysosome - Latilactobacillus graminis
KEGG pathway lgm04142
Organism: Latilactobacillus graminis (Prokaryotes > Bacteria > Bacilli > Latilactobacillus)
Genes are placed on KEGG's reference pathway by orthology. The organism may not use every step.
Class: Cellular Processes > Transport and catabolism

Lysosomes are membrane-delimited organelles in animal cells serving as the cell's main digestive compartment to which all sorts of macromolecules are delivered for degradation. They contain more than 40 hydrolases in an acidic environment (pH of about 5). After synthesis in the ER, lysosomal enzymes are decorated with mannose-6-phosphate residues, which are recognized by mannose-6-phosphate receptors in the trans-Golgi network. They are packaged into clathrin-coated vesicles and are transported to late endosomes. Substances for digestion are acquired by the lysosomes via a series of processes including endocytosis, phagocytosis, and autophagy.

## Genes
- LG542_01870: DUF1211 domain-containing protein [K24915]
- LG542_00525: beta-N-acetylhexosaminidase [K12373; EC 3.2.1.52]
- LG542_07615: N(4)-(beta-N-acetylglucosaminyl)-L-asparaginase [K01444; EC 3.5.1.26]
